Pyridoxal 5'-phosphate biosynthesis in Blumeria hordei DH14

Class: Cofactor biosynthesis. Proteins placed by automatic annotation (unreviewed entries).

Member: pyridoxal 5'-phosphate synthase (glutamine hydrolyzing) (EC 4.3.3.6). Genes: BGHDH14_bgh02216 (N1JQT8)
  aldehydo-D-ribose 5-phosphate + D-glyceraldehyde 3-phosphate + L-glutamine = pyridoxal 5'-phosphate + L-glutamate + phosphate + 3 H2O + H(+) [RHEA:31507]
